tetrahydrofolate biosynthesis II

Organism: Elaeis guineensis
Source: OilpalmCyc enzyme list, placed on PMN pathways by enzyme name (computationally predicted pathway/genome database)

Reactions in order:
1. GTP + H2O => H+ + formate + 7,8-dihydroneopterin 3'-triphosphate (EC 3.5.4.16; GTP-CYCLOHYDRO-I-RXN)
   enzyme: GTP cyclohydrolase I, encoded by p5.00_sc00228_p0013, p5.00_sc00307_p0008
2. 7,8-dihydroneopterin 3'-triphosphate + H2O => H+ + 7,8-dihydroneopterin 3'-phosphate + diphosphate (EC 3.6.1.67; H2NEOPTERINP3PYROPHOSPHOHYDRO-RXN)
   no enzyme is linked to this step in the database
3. 7,8-dihydroneopterin 3'-phosphate + H2O => D-erythro-7,8-dihydroneopterin + phosphate (EC 3.6.1; DIHYDRONEOPTERIN-MONO-P-DEPHOS-RXN)
   no enzyme is linked to this step in the database
4. D-erythro-7,8-dihydroneopterin => glycolaldehyde + 6-(hydroxymethyl)-7,8-dihydropterin (EC 4.1.2.25; H2NEOPTERINALDOL-RXN)
   enzyme: dihydroneopterin aldolase, encoded by p5.00_sc00010_p0161, p5.00_sc00042_p0153
5. 6-(hydroxymethyl)-7,8-dihydropterin + ATP => H+ + (7,8-dihydropterin-6-yl)methyl diphosphate + AMP (EC 2.7.6.3; H2PTERIDINEPYROPHOSPHOKIN-RXN)
   enzyme: 2-amino-4-hydroxy-6-hydroxymethyldihydropteridine diphosphokinase, encoded by p5.00_sc00095_p0018
6. chorismate + L-glutamine => 4-amino-4-deoxychorismate + L-glutamate (EC 2.6.1.85; PABASYN-RXN)
   enzyme: 4-amino-4-deoxychorismate synthase, encoded by p5.00_sc00077_p0072, p5.00_sc00077_p0073
7. 4-amino-4-deoxychorismate => H+ + 4-aminobenzoate + pyruvate (EC 4.1.3.38; ADCLY-RXN)
   enzyme: aminodeoxychorismate lyase, encoded by p5.00_sc00050_p0134, p5.00_sc00001_p0413, p5.00_sc00001_p0508, p5.00_sc00001_p0509, p5.00_sc00003_p0143
8. (7,8-dihydropterin-6-yl)methyl diphosphate + 4-aminobenzoate => 7,8-dihydropteroate + diphosphate (EC 2.5.1.15; H2PTEROATESYNTH-RXN)
   enzyme: dihydropteroate synthase, encoded by p5.00_sc00095_p0018
   follows step 5
9. L-glutamate + 7,8-dihydropteroate + ATP => H+ + 7,8-dihydrofolate monoglutamate + phosphate + ADP (EC 6.3.2.12; DIHYDROFOLATESYNTH-RXN)
   enzyme: dihydrofolate synthetase, encoded by p5.00_sc00001_p0333
10. a 7,8-dihydrofolate + NADPH + H+ => a tetrahydrofolate + NADP+ (EC 1.5.1.3; DIHYDROFOLATEREDUCT-RXN)
   enzyme: dihydrofolate reductase, encoded by p5.00_sc00127_p0043, p5.00_sc00031_p0058, p5.00_sc01284_p0001
11. a tetrahydrofolate + L-glutamate + ATP => a tetrahydrofolate + ADP + phosphate (EC 6.3.2.17; FOLYLPOLYGLUTAMATESYNTH-RXN)
   enzyme: folylpoly-alpha-glutamate synthetase, encoded by p5.00_sc00032_p0096, p5.00_sc00099_p0002
12. 5,6,7,8-tetrahydrofolate + L-glutamate + ATP => 2 H+ + THF-L-glutamate + ADP + phosphate (EC 6.3.2.17; RXN-6102)
   no enzyme is linked to this step in the database
   follows step 10
13. UDP-α-D-glucose + 4-aminobenzoate => p-aminobenzoate-β-D-glucopyranosyl ester + UDP (RXN-6142)
   no enzyme is linked to this step in the database
   follows step 7
14. a 5,10-methenyltetrahydrofolate + H2O <=> an N10-formyltetrahydrofolate + H+ (EC 3.5.4.9; METHENYLTHFCYCLOHYDRO-RXN)
   enzyme: methenyltetrahydrofolate cyclohydrolase, encoded by p5.00_sc00008_p0287, p5.00_sc00009_p0026, p5.00_sc00013_p0175, p5.00_sc00014_p0063
15. an N10-formyltetrahydrofolate + ADP + phosphate <=> a tetrahydrofolate + ATP + formate (EC 6.3.4.3; FORMATETHFLIG-RXN)
   enzyme: formate:tetrahydropteroylpolyglutamate ligase, encoded by p5.00_sc00004_p0303

Genes (23): p5.00_sc00228_p0013, p5.00_sc00307_p0008, p5.00_sc00010_p0161, p5.00_sc00042_p0153, p5.00_sc00095_p0018, p5.00_sc00077_p0072, p5.00_sc00077_p0073, p5.00_sc00050_p0134, p5.00_sc00001_p0413, p5.00_sc00001_p0508, p5.00_sc00001_p0509, p5.00_sc00003_p0143, p5.00_sc00001_p0333, p5.00_sc00127_p0043, p5.00_sc00031_p0058, p5.00_sc01284_p0001, p5.00_sc00032_p0096, p5.00_sc00099_p0002, p5.00_sc00008_p0287, p5.00_sc00009_p0026, p5.00_sc00013_p0175, p5.00_sc00014_p0063, p5.00_sc00004_p0303

Identifier: PWY-3742
Pathway class: Folate Biosynthesis
Evidence in the reference record: computational

Summary (from the reference record of this pathway):
General information: Tetrahydrofolate (vitamin B9) and its derivatives, commonly termed folates, are vital cofactors for enzymes mediating one-carbon-transfer reactions [PMID 9190084] [PMID 10785666]. Folates are involved in a wide range of key metabolic functions including the biosynthesis of methionine, purines, thymidylate and panthotenate. In plants folates are also involved in photorespiration, amino acid metabolism and chloroplastic protein biosynthesis [PMID 11960743] [PMID 12644692]. The fluxes through C1 pathways mediated by folates are especially high for methylated compounds such as the secondary metabolites lignin, alkaloids and betaines and for primary metabolites such as choline, pectine and chlorophyll [PMID 11337394]. Although the biosynthetic steps in microbial folate biosynthesis essentially mirror the plant variant several differences are noteworthy. In contrast to the bacteria pathway (superpathway of tetrahydrofolate biosynthesis and salvage) which predominantly takes place in the cytosol, the plant variant of tetrahydrofolate biosynthesis is split between three subcellular compartments [PMID 11960743]. Several plant enzymes involved in the tetrahydrofolate biosynthesis differ from their microbial counterparts with regard to functionality, regulation and composition [PMID 9190084] [PMID 14745019] [PMID 15500462]. Plants prefer the polyglutamylated forms of folates (compare folate polyglutamylation, folate polyglutamylation II) since the turnover rate of those compounds is markedly increased [PMID 9190084] and meets the high demands for folates as observed in plants [PMID 11960743]. In addition the conjugated forms of folate facilitate the retention of the vitamin within the cell and its subcellular compartments [PMID 1916088]. Bacteria, fungi, and plants synthesize folates de novo, but humans are unable to synthesize folate and need a dietary supply. Lack of folate is the most serious vitamin deficiency decease for humans and results in reduced DNA synthesis and cell division rate. Folates are, to a varying degree, all unstable, due to the oxidative cleavage into pteridine and pPABA glutamate moieties which is additionally promoted by light. The high demand for folate in fundamental metabolic processes and their chemical susceptibility to oxygen and light may be part of the difficulties to prevent folate deficiency even in highly developed countries and has aroused intensive research to genetically engineer the folate biosynthetic pathway. Special information: Folates are tripartite molecules and are made up of pterin, p-aminobenzoate (pABA) and glutamate moieties. In plants the pterin moiety is formed from GTP in the cytosol, which couples to pABA (synthesized in plastids) in mitochondria followed by subsequent glutamylation and reduction steps which may take place in cytosol, mitochondria and plastids [PMID 11960743] [PMID 11752472]. The one-carbon units are either attached to the N-5 of the pterin moiety, to the N-10 of the pAPA moiety or are brigded in between those two (e.g. 5,10-methenyl or methylene-THF). Increased efforts in research to unravel the plant folate biosynthesis have recently resulted in the cloning of the missing plant enzymes - aminodeoxychorismate synthase (ADCS) [PMID 14745019], aminodeoxychorismate lyase (ADC lyase) [PMID 15500462] and dihydroneopterin aldolase (DHN aldolase) [PMID 15107504] [PMID 15165863]completing the enzymatic steps in folate biosynthesis. In the pABA branch a reaction unique to plants has been identified, which reversibly converts pABA to its glucose ester by a cytosolic glucosyltransferase. It has been shown that most of the pAPA in plants exists as glucose ester. Although the physiological function of this reaction remains to be elucidated the glucose ester was proposed to be involved in storage and transportation processes of pAPA [PMID 12668665]. The complete set of folate enzymes is only present in mitochondria. However, the recent discovery that folylpolyglutamate synthases are present in cytosol, mitochondria and plastids with each of them encoded by a different gene in Arabidopsis thaliana [PMID 11752472] points to the fact that at least parts of the pathway can be carried out independently in those compartments. Interestingly, the enzyme hydrolyzing the polyglutamylated folates (γ-glutamyl hydrolase) has been found to be an extracellular enzyme in plants [PMID 8912628]. Consequently, the transport and exact conversion of folates and their derivatives within the different cell compartments and their regulation pattern remains to be clarified before successfully attempting the endeavor to genetically engineer this pathway.
